Polypeptide chain elongation in Marilutibacter alkalisoli

Class: Protein biosynthesis. Proteins placed by automatic annotation (unreviewed entries).

Other members. Genes: efp (FKV23_10250, A0A514BSQ0)
